# Nitrotoluene degradation - Pseudomonas salmasensis
KEGG pathway psam00633
Organism: Pseudomonas salmasensis (Prokaryotes > Bacteria > other Gammaproteobacteria > Pseudomonas)
Derived from the reference map by orthology, which does not show that the pathway is active here.
Only part of this genome's gene assignments is listed here.
Class: Metabolism > Xenobiotics biodegradation and metabolism

Reactions
* Trinitrotoluene => 4-Hydroxylamino-2,6-dinitrotoluene. Trinitrotoluene + 2 NADPH + 2 H+ <=> 4-Hydroxylamino-2,6-dinitrotoluene + 2 NADP+ + H2O (R08014, EC 1.-.-.-). Catalysed by N-ethylmaleimide reductase: HU731_006515, HU731_027575.
* Trinitrotoluene => 4-Hydroxylamino-2,6-dinitrotoluene. Trinitrotoluene + 2 NADH + 2 H+ <=> 4-Hydroxylamino-2,6-dinitrotoluene + 2 NAD+ + H2O (R08017, EC 1.-.-.-). Catalysed by N-ethylmaleimide reductase: HU731_006515, HU731_027575.
* Trinitrotoluene => 2-Hydroxylamino-4,6-dinitrotoluene. Trinitrotoluene + 2 NADH + 2 H+ <=> 2-Hydroxylamino-4,6-dinitrotoluene + 2 NAD+ + H2O (R08042, EC 1.-.-.-). Catalysed by N-ethylmaleimide reductase: HU731_006515, HU731_027575.
